# Purine metabolism - Fontisubflavum oceani
KEGG pathway rhoc00230
Organism: Fontisubflavum oceani (Prokaryotes > Bacteria > Alphaproteobacteria > Fontisubflavum)
Derived from the reference map by orthology, which does not show that the pathway is active here.
Class: Metabolism > Nucleotide metabolism

Adenine ribonucleotide degradation, AMP => Urate (module M00958, complete in this genome)
1. AMP => IMP. Reaction R00181. No gene is listed for this step.
2. IMP => Inosine. IMP + H2O <=> Inosine + Orthophosphate (R01126, EC 3.1.3.5). Catalysed by 5'/3'-nucleotidase: surE (QTA57_09380); 5'-nucleotidase / UDP-sugar diphosphatase: QTA57_10445.
3. From the substrate of step 1: AMP => Adenosine. AMP + H2O <=> Adenosine + Orthophosphate (R00183, EC 3.1.3.5). Catalysed by 5'/3'-nucleotidase: surE; 5'-nucleotidase / UDP-sugar diphosphatase: QTA57_10445.
4. Adenosine => Inosine. Adenosine + H2O <=> Inosine + Ammonia (R01560, EC 3.5.4.4). Catalysed by adenosine deaminase: QTA57_10320.
5. Inosine <=> Hypoxanthine. Inosine + Orthophosphate <=> Hypoxanthine + alpha-D-Ribose 1-phosphate (R01863, EC 2.4.2.1). Catalysed by purine-nucleoside phosphorylase: deoD (QTA57_01955).
6. Hypoxanthine => Xanthine. Hypoxanthine + NAD+ + H2O <=> Xanthine + NADH + H+ (R01768, EC 1.17.1.4). Catalysed by xanthine dehydrogenase small subunit: xdhA (QTA57_01475); xanthine dehydrogenase large subunit: xdhB (QTA57_01480).
7. Xanthine => Urate. Xanthine + NAD+ + H2O <=> Urate + NADH + H+ (R02103, EC 1.17.1.4). Catalysed by xanthine dehydrogenase small subunit: xdhA; xanthine dehydrogenase large subunit: xdhB.

Guanine ribonucleotide biosynthesis, IMP => GDP,GTP (module M00050, complete in this genome)
1. IMP => Xanthosine 5'-phosphate. IMP + NAD+ + H2O <=> Xanthosine 5'-phosphate + NADH + H+ (R01130, EC 1.1.1.205). Catalysed by IMP dehydrogenase: guaB (QTA57_13050).
2. Xanthosine 5'-phosphate => GMP. ATP + Xanthosine 5'-phosphate + Ammonia <=> AMP + Diphosphate + GMP (R01230, EC 6.3.5.2). Catalysed by GMP synthase (glutamine-hydrolysing): guaA (QTA57_13845). Alternatively: ATP + Xanthosine 5'-phosphate + L-Glutamine + H2O <=> AMP + Diphosphate + GMP + L-Glutamate (R01231, EC 6.3.5.2). Catalysed by GMP synthase (glutamine-hydrolysing): guaA.
3. GMP <=> GDP. ATP + GMP <=> ADP + GDP (R00332, EC 2.7.4.8). Catalysed by guanylate kinase: gmk (QTA57_14585).
4. GDP <=> GTP. ATP + GDP <=> ADP + GTP (R00330, EC 2.7.4.6). Catalysed by nucleoside-diphosphate kinase: ndk (QTA57_15815).

Adenine ribonucleotide biosynthesis, IMP => ADP,ATP (module M00049, complete in this genome)
1. IMP => N6-(1,2-Dicarboxyethyl)-AMP. GTP + IMP + L-Aspartate <=> GDP + Orthophosphate + N6-(1,2-Dicarboxyethyl)-AMP (R01135, EC 6.3.4.4). Catalysed by adenylosuccinate synthase: QTA57_09710.
2. N6-(1,2-Dicarboxyethyl)-AMP => AMP. N6-(1,2-Dicarboxyethyl)-AMP <=> Fumarate + AMP (R01083, EC 4.3.2.2). Catalysed by adenylosuccinate lyase: purB (QTA57_16505).
3. AMP <=> ADP. ATP + AMP <=> 2 ADP (R00127, EC 2.7.4.3). Catalysed by adenylate kinase: QTA57_07460.
4. ADP <=> ATP. ATP + NDP <=> ADP + Nucleoside triphosphate (R00331, EC 2.7.4.6). Catalysed by nucleoside-diphosphate kinase: ndk.

Guanine ribonucleotide degradation, GMP => Urate (module M00959, complete in this genome)
1. GMP => Guanosine. GMP + H2O <=> Guanosine + Orthophosphate (R01227, EC 3.1.3.5). Catalysed by 5'/3'-nucleotidase: surE; 5'-nucleotidase / UDP-sugar diphosphatase: QTA57_10445.
2. Guanosine <=> Guanine. Guanosine + Orthophosphate <=> Guanine + alpha-D-Ribose 1-phosphate (R02147, EC 2.4.2.1). Catalysed by purine-nucleoside phosphorylase: deoD.
3. Guanine => Xanthine. Guanine + H2O <=> Xanthine + Ammonia (R01676, EC 3.5.4.3). Catalysed by guanine deaminase: guaD (QTA57_17030).
4. Xanthine => Urate. Reaction R02103 (xdhA, xdhB), as in step 7 of module M00958.

De novo purine biosynthesis, PRPP + glutamine => IMP (module M00048, partly present)
1. 5-Phospho-alpha-D-ribose 1-diphosphate + L-Glutamine => 5-Phosphoribosylamine. Reaction R01072. No gene is listed for this step.
2. 5-Phosphoribosylamine => 5'-Phosphoribosylglycinamide. ATP + 5-Phosphoribosylamine + Glycine <=> ADP + Orthophosphate + 5'-Phosphoribosylglycinamide (R04144, EC 6.3.4.13). Catalysed by phosphoribosylamine---glycine ligase: purD (QTA57_00875).
3. 5'-Phosphoribosylglycinamide => 5'-Phosphoribosyl-N-formylglycinamide. 10-Formyltetrahydrofolate + 5'-Phosphoribosylglycinamide <=> Tetrahydrofolate + 5'-Phosphoribosyl-N-formylglycinamide (R04325, EC 2.1.2.2). Catalysed by phosphoribosylglycinamide formyltransferase 1: purN (QTA57_15505).
4. 5'-Phosphoribosyl-N-formylglycinamide => 2-(Formamido)-N1-(5'-phosphoribosyl)acetamidine. ATP + 5'-Phosphoribosyl-N-formylglycinamide + L-Glutamine + H2O <=> ADP + Orthophosphate + 2-(Formamido)-N1-(5'-phosphoribosyl)acetamidine + L-Glutamate (R04463, EC 6.3.5.3). Catalysed by phosphoribosylformylglycinamidine synthase subunit PurS: purS (QTA57_15445); phosphoribosylformylglycinamidine synthase subunit PurQ / glutaminase: purQ (QTA57_15435).
5. 2-(Formamido)-N1-(5'-phosphoribosyl)acetamidine => Aminoimidazole ribotide. ATP + 2-(Formamido)-N1-(5'-phosphoribosyl)acetamidine <=> ADP + Orthophosphate + Aminoimidazole ribotide (R04208, EC 6.3.3.1). Catalysed by phosphoribosylformylglycinamidine cyclo-ligase: purM (QTA57_15510).
6. Aminoimidazole ribotide => 5-Carboxyamino-1-(5-phospho-D-ribosyl)imidazole. ATP + Aminoimidazole ribotide + HCO3- <=> ADP + Orthophosphate + 5-Carboxyamino-1-(5-phospho-D-ribosyl)imidazole (R07404, EC 6.3.4.18). Catalysed by 5-(carboxyamino)imidazole ribonucleotide synthase: QTA57_09175.
7. 5-Carboxyamino-1-(5-phospho-D-ribosyl)imidazole <=> 1-(5-Phospho-D-ribosyl)-5-amino-4-imidazolecarboxylate (R07405, EC 5.4.99.18). Catalysed by 5-(carboxyamino)imidazole ribonucleotide mutase: purE (QTA57_09180).
8. 1-(5-Phospho-D-ribosyl)-5-amino-4-imidazolecarboxylate <=> 1-(5'-Phosphoribosyl)-5-amino-4-(N-succinocarboxamide)-imidazole. ATP + 1-(5-Phospho-D-ribosyl)-5-amino-4-imidazolecarboxylate + L-Aspartate <=> ADP + Orthophosphate + 1-(5'-Phosphoribosyl)-5-amino-4-(N-succinocarboxamide)-imidazole (R04591, EC 6.3.2.6). Catalysed by phosphoribosylaminoimidazole-succinocarboxamide synthase: QTA57_15450.
9. 1-(5'-Phosphoribosyl)-5-amino-4-(N-succinocarboxamide)-imidazole <=> 1-(5'-Phosphoribosyl)-5-amino-4-imidazolecarboxamide. 1-(5'-Phosphoribosyl)-5-amino-4-(N-succinocarboxamide)-imidazole <=> Fumarate + 1-(5'-Phosphoribosyl)-5-amino-4-imidazolecarboxamide (R04559, EC 4.3.2.2). Catalysed by adenylosuccinate lyase: purB.
10. 1-(5'-Phosphoribosyl)-5-amino-4-imidazolecarboxamide => 1-(5'-Phosphoribosyl)-5-formamido-4-imidazolecarboxamide. 10-Formyltetrahydrofolate + 1-(5'-Phosphoribosyl)-5-amino-4-imidazolecarboxamide <=> Tetrahydrofolate + 1-(5'-Phosphoribosyl)-5-formamido-4-imidazolecarboxamide (R04560, EC 2.1.2.3). Catalysed by phosphoribosylaminoimidazolecarboxamide formyltransferase / IMP cyclohydrolase: purH (QTA57_04055).
11. 1-(5'-Phosphoribosyl)-5-formamido-4-imidazolecarboxamide <=> IMP. IMP + H2O <=> 1-(5'-Phosphoribosyl)-5-formamido-4-imidazolecarboxamide (R01127, EC 3.5.4.10). Catalysed by phosphoribosylaminoimidazolecarboxamide formyltransferase / IMP cyclohydrolase: purH.

Deoxyribonucleotide biosynthesis, ADP/GDP/CDP/UDP => dATP/dGTP/dCTP/dUTP (module M00053, partly present)
1. ADP => dADP. dADP + Thioredoxin disulfide + H2O <=> Thioredoxin + ADP (R02017, EC 1.17.4.1). Catalysed by ribonucleoside-diphosphate reductase alpha chain: QTA57_01430.
2. dADP <=> dATP. ATP + dADP <=> ADP + dATP (R01137, EC 2.7.4.6). Catalysed by nucleoside-diphosphate kinase: ndk.
3. New starting compound: GDP => dGDP. dGDP + Thioredoxin disulfide + H2O <=> GDP + Thioredoxin (R02019, EC 1.17.4.1). Catalysed by ribonucleoside-diphosphate reductase alpha chain: QTA57_01430.
4. dGDP <=> dGTP. ATP + dGDP <=> ADP + dGTP (R01857, EC 2.7.4.6). Catalysed by nucleoside-diphosphate kinase: ndk.
5. New starting compound: CDP => dCDP. dCDP + Thioredoxin disulfide + H2O <=> Thioredoxin + CDP (R02024, EC 1.17.4.1). Catalysed by ribonucleoside-diphosphate reductase alpha chain: QTA57_01430.
6. dCDP => dCTP. ATP + dCDP <=> ADP + dCTP (R02326, EC 2.7.4.6). Catalysed by nucleoside-diphosphate kinase: ndk.
7. New starting compound: UDP => dUDP. dUDP + Thioredoxin disulfide + H2O <=> Thioredoxin + UDP (R02018, EC 1.17.4.1). Catalysed by ribonucleoside-diphosphate reductase alpha chain: QTA57_01430.
8. dUDP => dUTP. ATP + dUDP <=> ADP + dUTP (R02331, EC 2.7.4.6). Catalysed by nucleoside-diphosphate kinase: ndk.

Further reactions
5-Hydroxyisourate => 5-Hydroxy-2-oxo-4-ureido-2,5-dihydro-1H-imidazole-5-carboxylate. 5-Hydroxyisourate + H2O <=> 5-Hydroxy-2-oxo-4-ureido-2,5-dihydro-1H-imidazole-5-carboxylate (R06601, EC 3.5.2.17). Catalysed by 5-hydroxyisourate hydrolase: uraH (QTA57_13340).
(S)-Allantoin <=> Allantoate. (S)-Allantoin + H2O <=> Allantoate (R02425, EC 3.5.2.5). Catalysed by allantoinase: QTA57_11445, puuE (QTA57_13330).
D-Ribose 5-phosphate => 5-Phospho-alpha-D-ribose 1-diphosphate. ATP + D-Ribose 5-phosphate <=> AMP + 5-Phospho-alpha-D-ribose 1-diphosphate (R01049, EC 2.7.6.1). Catalysed by ribose-phosphate pyrophosphokinase: QTA57_09075.
1-(5'-Phosphoribosyl)-5-amino-4-imidazolecarboxamide <=> 5-Amino-4-imidazolecarboxyamide. 1-(5'-Phosphoribosyl)-5-amino-4-imidazolecarboxamide + Diphosphate <=> 5-Amino-4-imidazolecarboxyamide + 5-Phospho-alpha-D-ribose 1-diphosphate (R04378, EC 2.4.2.7). Catalysed by adenine phosphoribosyltransferase: QTA57_00425.
AMP => Adenine. AMP + H2O <=> Adenine + D-Ribose 5-phosphate (R00182, EC 3.2.2.4). Catalysed by AMP nucleosidase: QTA57_06135.
Adenine => Hypoxanthine. Adenine + H2O <=> Hypoxanthine + Ammonia (R01244, EC 3.5.4.2). Catalysed by adenine deaminase: ade (QTA57_06140).
Hypoxanthine => IMP. IMP + Diphosphate <=> Hypoxanthine + 5-Phospho-alpha-D-ribose 1-diphosphate (R01132, EC 2.4.2.8). Catalysed by hypoxanthine phosphoribosyltransferase: hpt (QTA57_13820).
Adenine <=> Deoxyadenosine. Deoxyadenosine + Orthophosphate <=> Adenine + 2-Deoxy-D-ribose 1-phosphate (R02557, EC 2.4.2.1). Catalysed by purine-nucleoside phosphorylase: deoD.
dAMP <=> dADP. ATP + dAMP <=> ADP + dADP (R01547, EC 2.7.4.3). Catalysed by adenylate kinase: QTA57_07460.
dAMP <=> Deoxyadenosine. dAMP + H2O <=> Deoxyadenosine + Orthophosphate (R02088, EC 3.1.3.5, 3.1.3.89). Catalysed by 5'/3'-nucleotidase: surE; 5'-nucleotidase: QTA57_05770; 5'-nucleotidase / UDP-sugar diphosphatase: QTA57_10445.
Deoxyadenosine => Deoxyinosine. Deoxyadenosine + H2O <=> Deoxyinosine + Ammonia (R02556, EC 3.5.4.4). Catalysed by adenosine deaminase: QTA57_10320.
Deoxyinosine <=> Hypoxanthine. Deoxyinosine + Orthophosphate <=> Hypoxanthine + 2-Deoxy-D-ribose 1-phosphate (R02748, EC 2.4.2.1). Catalysed by purine-nucleoside phosphorylase: deoD.
AMP <=> Adenine. AMP + Diphosphate <=> Adenine + 5-Phospho-alpha-D-ribose 1-diphosphate (R00190, EC 2.4.2.7). Catalysed by adenine phosphoribosyltransferase: QTA57_00425.
Adenosine <=> Adenine. Adenosine + Orthophosphate <=> Adenine + alpha-D-Ribose 1-phosphate (R01561, EC 2.4.2.1). Catalysed by purine-nucleoside phosphorylase: deoD.
Xanthine => Xanthosine 5'-phosphate. Xanthosine 5'-phosphate + Diphosphate <=> Xanthine + 5-Phospho-alpha-D-ribose 1-diphosphate (R02142, EC 2.4.2.22, 2.4.2.8). Catalysed by hypoxanthine phosphoribosyltransferase: hpt; xanthine phosphoribosyltransferase: gpt (QTA57_14760).
Xanthosine 5'-phosphate => Xanthosine. Xanthosine 5'-phosphate + H2O <=> Xanthosine + Orthophosphate (R02719, EC 3.1.3.5). Catalysed by 5'/3'-nucleotidase: surE; 5'-nucleotidase / UDP-sugar diphosphatase: QTA57_10445.
Xanthosine <=> Xanthine. Xanthosine + Orthophosphate <=> Xanthine + alpha-D-Ribose 1-phosphate (R02297, EC 2.4.2.1). Catalysed by purine-nucleoside phosphorylase: deoD.
(S)-Ureidoglycine => (S)-Ureidoglycolate. (S)-Ureidoglycine + H2O <=> (S)-Ureidoglycolate + Ammonia (R05554, EC 3.5.3.26). Catalysed by (S)-ureidoglycine aminohydrolase: QTA57_13325.
(S)-Ureidoglycolate <=> Urea + Glyoxylate. (S)-Ureidoglycolate <=> Glyoxylate + Urea (R00776, EC 4.3.2.3). Catalysed by ureidoglycolate lyase: QTA57_11450, QTA57_13320.
Urea => HCO3- + Ammonia. Urea + 2 H2O <=> HCO3- + 2 Ammonia (R13420, EC 3.5.1.5). Catalysed by urease subunit alpha: ureC (QTA57_12085); urease subunit beta: QTA57_12065; urease subunit gamma: QTA57_12055.
ATP => AMP. ATP + H2O <=> AMP + Diphosphate (R00087, EC 3.6.1.9). Catalysed by nucleoside triphosphate diphosphatase: mazG (QTA57_13440).
Guanine => GMP. GMP + Diphosphate <=> Guanine + 5-Phospho-alpha-D-ribose 1-diphosphate (R01229, EC 2.4.2.22, 2.4.2.8). Catalysed by hypoxanthine phosphoribosyltransferase: hpt; xanthine phosphoribosyltransferase: gpt.
dGTP => dGMP. dGTP + H2O <=> dGMP + Diphosphate (R01855, EC 3.6.1.-). Catalysed by XTP/dITP diphosphohydrolase: rdgB (QTA57_04905).
dGMP <=> Deoxyguanosine. dGMP + H2O <=> Deoxyguanosine + Orthophosphate (R01968, EC 3.1.3.5, 3.1.3.89). Catalysed by 5'/3'-nucleotidase: surE; 5'-nucleotidase: QTA57_05770; 5'-nucleotidase / UDP-sugar diphosphatase: QTA57_10445.
dGMP <=> dGDP. ATP + dGMP <=> ADP + dGDP (R02090, EC 2.7.4.8). Catalysed by guanylate kinase: gmk.
N6-Succino-2-amino-2'-deoxyadenylate => dZMP. N6-Succino-2-amino-2'-deoxyadenylate <=> dZMP + Fumarate (R12851, EC 4.3.2.2). Catalysed by adenylosuccinate lyase: purB.
dZMP => dZDP. dZMP + ATP <=> dZDP + ADP (R12852, EC 2.7.4.8). Catalysed by guanylate kinase: gmk.
dZDP => dZTP. dZDP + ATP <=> dZTP + ADP (R12853, EC 2.7.4.6). Catalysed by nucleoside-diphosphate kinase: ndk.
Deoxyguanosine <=> Guanine. Deoxyguanosine + Orthophosphate <=> Guanine + 2-Deoxy-D-ribose 1-phosphate (R01969, EC 2.4.2.1). Catalysed by purine-nucleoside phosphorylase: deoD.
dGTP => Deoxyguanosine. dGTP + H2O <=> Deoxyguanosine + Triphosphate (R01856, EC 3.1.5.1). Catalysed by dGTPase: QTA57_16070.
GTP => GMP. GTP + H2O <=> GMP + Diphosphate (R00426, EC 3.6.1.9). Catalysed by nucleoside triphosphate diphosphatase: mazG.
GTP => Guanosine 3'-diphosphate 5'-triphosphate. ATP + GTP <=> AMP + Guanosine 3'-diphosphate 5'-triphosphate (R00429, EC 2.7.6.5). Catalysed by GTP diphosphokinase / guanosine-3',5'-bis(diphosphate) 3'-diphosphatase: QTA57_07025.
Guanosine 3'-diphosphate 5'-triphosphate <=> Guanosine 3',5'-bis(diphosphate). Guanosine 3'-diphosphate 5'-triphosphate + H2O <=> Guanosine 3',5'-bis(diphosphate) + Orthophosphate (R03409, EC 3.6.1.11, 3.6.1.40). Catalysed by exopolyphosphatase / guanosine-5'-triphosphate,3'-diphosphate pyrophosphatase: QTA57_00990, QTA57_13040.
Guanosine 3',5'-bis(diphosphate) <=> GDP. Guanosine 3',5'-bis(diphosphate) + H2O <=> GDP + Diphosphate (R00336, EC 3.1.7.2). Catalysed by GTP diphosphokinase / guanosine-3',5'-bis(diphosphate) 3'-diphosphatase: QTA57_07025.
IDP <=> ITP. ATP + IDP <=> ADP + ITP (R00722, EC 2.7.4.6). Catalysed by nucleoside-diphosphate kinase: ndk.
ITP => IMP. ITP + H2O <=> IMP + Diphosphate (R00720, EC 3.6.1.66). Catalysed by XTP/dITP diphosphohydrolase: rdgB; nucleoside triphosphate diphosphatase: mazG.
alpha-D-Ribose 1-phosphate <=> D-Ribose 5-phosphate (R01057, EC 5.4.2.2, 5.4.2.7). Catalysed by phosphopentomutase: QTA57_10315; phosphomannomutase / phosphoglucomutase: QTA57_07760.
XTP => Xanthosine 5'-phosphate. XTP + H2O <=> Xanthosine 5'-phosphate + Diphosphate (R02720, EC 3.6.1.66). Catalysed by XTP/dITP diphosphohydrolase: rdgB.
dIDP <=> dITP. ATP + dIDP <=> ADP + dITP (R03530, EC 2.7.4.6). Catalysed by nucleoside-diphosphate kinase: ndk.
dITP => 2'-Deoxyinosine 5'-phosphate. dITP + H2O <=> 2'-Deoxyinosine 5'-phosphate + Diphosphate (R03531, EC 3.6.1.66). Catalysed by XTP/dITP diphosphohydrolase: rdgB.
2',3'-Cyclic AMP => 3'-AMP. 2',3'-Cyclic AMP + H2O <=> 3'-AMP (R03537, EC 3.1.4.16). Catalysed by 2',3'-cyclic-nucleotide 2'-phosphodiesterase / 3'-nucleotidase: QTA57_03265, QTA57_09120; 2',3'-cyclic-nucleotide 2'-phosphodiesterase: QTA57_01140.
3'-AMP => Adenosine. 3'-AMP + H2O <=> Adenosine + Orthophosphate (R01562, EC 3.1.3.6). Catalysed by 2',3'-cyclic-nucleotide 2'-phosphodiesterase / 3'-nucleotidase: QTA57_03265, QTA57_09120; 5'/3'-nucleotidase: surE.
2',3'-Cyclic GMP => Guanosine 3'-phosphate. 2',3'-Cyclic GMP + H2O <=> Guanosine 3'-phosphate (R05135, EC 3.1.4.16). Catalysed by 2',3'-cyclic-nucleotide 2'-phosphodiesterase / 3'-nucleotidase: QTA57_03265, QTA57_09120; 2',3'-cyclic-nucleotide 2'-phosphodiesterase: QTA57_01140.
Guanosine 3'-phosphate => Guanosine. Guanosine 3'-phosphate + H2O <=> Guanosine + Orthophosphate (R02148, EC 3.1.3.6). Catalysed by 2',3'-cyclic-nucleotide 2'-phosphodiesterase / 3'-nucleotidase: QTA57_03265, QTA57_09120; 5'/3'-nucleotidase: surE.
Sulfate => Adenylyl sulfate. ATP + Sulfate <=> Diphosphate + Adenylyl sulfate (R00529, EC 2.7.7.4). Catalysed by sulfate adenylyltransferase: QTA57_09265.

Modules complete in this genome
Adenine ribonucleotide biosynthesis, IMP => ADP,ATP (M00049)
Guanine ribonucleotide biosynthesis, IMP => GDP,GTP (M00050)
PRPP biosynthesis, ribose-5P => PRPP (M00005)
Guanine ribonucleotide degradation, GMP => Urate (M00959)
Adenine ribonucleotide degradation, AMP => Urate (M00958)
